# Lysine biosynthesis - Paraburkholderia edwinii
KEGG pathway pew00300
Organism: Paraburkholderia edwinii (Prokaryotes > Bacteria > Betaproteobacteria > Paraburkholderia)
Projected from a reference pathway through KEGG orthologs, so not all of it need apply to this organism.
Class: Metabolism > Amino acid metabolism

## Lysine biosynthesis, succinyl-DAP pathway, aspartate => lysine (module M00016, complete in this genome)
1) L-Aspartate => 4-Phospho-L-aspartate. ATP + L-Aspartate <=> ADP + 4-Phospho-L-aspartate (R00480, EC 2.7.2.4). Catalysed by aspartate kinase: KZJ38_13820.
2) 4-Phospho-L-aspartate => L-Aspartate 4-semialdehyde. L-Aspartate 4-semialdehyde + Orthophosphate + NADP+ <=> 4-Phospho-L-aspartate + NADPH + H+ (R02291, EC 1.2.1.11). Catalysed by aspartate-semialdehyde dehydrogenase: asd (KZJ38_36205).
3) L-Aspartate 4-semialdehyde => (2S,4S)-4-Hydroxy-2,3,4,5-tetrahydrodipicolinate. L-Aspartate 4-semialdehyde + Pyruvate <=> (2S,4S)-4-Hydroxy-2,3,4,5-tetrahydrodipicolinate + H2O (R10147, EC 4.3.3.7). Catalysed by 4-hydroxy-tetrahydrodipicolinate synthase: KZJ38_05520, dapA (KZJ38_14030), KZJ38_25655.
4) (2S,4S)-4-Hydroxy-2,3,4,5-tetrahydrodipicolinate => 2,3,4,5-Tetrahydrodipicolinate. 2,3,4,5-Tetrahydrodipicolinate + NAD+ + H2O <=> (2S,4S)-4-Hydroxy-2,3,4,5-tetrahydrodipicolinate + NADH + H+ (R04198, EC 1.17.1.8). Catalysed by 4-hydroxy-tetrahydrodipicolinate reductase: dapB (KZJ38_04290). Alternatively: 2,3,4,5-Tetrahydrodipicolinate + NADP+ + H2O <=> (2S,4S)-4-Hydroxy-2,3,4,5-tetrahydrodipicolinate + NADPH + H+ (R04199, EC 1.17.1.8). Catalysed by 4-hydroxy-tetrahydrodipicolinate reductase: dapB.
5) 2,3,4,5-Tetrahydrodipicolinate => N-Succinyl-2-L-amino-6-oxoheptanedioate. Succinyl-CoA + 2,3,4,5-Tetrahydrodipicolinate + H2O <=> CoA + N-Succinyl-2-L-amino-6-oxoheptanedioate (R04365, EC 2.3.1.117). Catalysed by 2,3,4,5-tetrahydropyridine-2,6-dicarboxylate N-succinyltransferase: dapD (KZJ38_13520).
6) N-Succinyl-2-L-amino-6-oxoheptanedioate <=> N-Succinyl-LL-2,6-diaminoheptanedioate. N-Succinyl-LL-2,6-diaminoheptanedioate + 2-Oxoglutarate <=> N-Succinyl-2-L-amino-6-oxoheptanedioate + L-Glutamate (R04475, EC 2.6.1.17). Catalysed by acetylornithine/N-succinyldiaminopimelate aminotransferase: KZJ38_19495; N-succinyldiaminopimelate aminotransferase: dapC (KZJ38_13515).
7) N-Succinyl-LL-2,6-diaminoheptanedioate => LL-2,6-Diaminoheptanedioate. N-Succinyl-LL-2,6-diaminoheptanedioate + H2O <=> Succinate + LL-2,6-Diaminoheptanedioate (R02734, EC 3.5.1.18). Catalysed by succinyl-diaminopimelate desuccinylase: dapE (KZJ38_13530).
8) LL-2,6-Diaminoheptanedioate <=> meso-2,6-Diaminoheptanedioate (R02735, EC 5.1.1.7). Catalysed by diaminopimelate epimerase: dapF (KZJ38_00555).
9) meso-2,6-Diaminoheptanedioate => L-Lysine. meso-2,6-Diaminoheptanedioate <=> L-Lysine + CO2 (R00451, EC 4.1.1.20). Catalysed by diaminopimelate decarboxylase: lysA (KZJ38_03145).

## Further reactions
- (R)-2-Hydroxybutane-1,2,4-tricarboxylate <=> (Z)-But-1-ene-1,2,4-tricarboxylate. (R)-2-Hydroxybutane-1,2,4-tricarboxylate <=> (Z)-But-1-ene-1,2,4-tricarboxylate + H2O (R03444, EC 4.2.1.114). Catalysed by methanogen homoaconitase small subunit: KZJ38_04415.
- (Z)-But-1-ene-1,2,4-tricarboxylate <=> Homoisocitrate. Homoisocitrate <=> (Z)-But-1-ene-1,2,4-tricarboxylate + H2O (R04371, EC 4.2.1.114). Catalysed by methanogen homoaconitase small subunit: KZJ38_04415.
- 2-Oxoadipate <=> L-2-Aminoadipate. L-2-Aminoadipate + 2-Oxoglutarate <=> 2-Oxoadipate + L-Glutamate (R01939, EC 2.6.1.39). Catalysed by 2-aminoadipate transaminase: KZJ38_15120.
- meso-2,6-Diaminoheptanedioate => UDP-N-acetylmuramoyl-L-alanyl-gamma-D-glutamyl-meso-2,6-diaminopimelate. ATP + UDP-N-acetylmuramoyl-L-alanyl-D-glutamate + meso-2,6-Diaminoheptanedioate <=> ADP + Orthophosphate + UDP-N-acetylmuramoyl-L-alanyl-gamma-D-glutamyl-meso-2,6-diaminopimelate (R02788, EC 6.3.2.13). Catalysed by UDP-N-acetylmuramoyl-L-alanyl-D-glutamate--2,6-diaminopimelate ligase: KZJ38_03845.
- UDP-N-acetylmuramoyl-L-alanyl-gamma-D-glutamyl-meso-2,6-diaminopimelate => UDP-N-acetylmuramoyl-L-alanyl-D-glutamyl-6-carboxy-L-lysyl-D-alanyl-D-alanine. ATP + UDP-N-acetylmuramoyl-L-alanyl-gamma-D-glutamyl-meso-2,6-diaminopimelate + D-Alanyl-D-alanine <=> ADP + Orthophosphate + UDP-N-acetylmuramoyl-L-alanyl-D-glutamyl-6-carboxy-L-lysyl-D-alanyl-D-alanine (R04617, EC 6.3.2.10). Catalysed by UDP-N-acetylmuramoyl-tripeptide--D-alanyl-D-alanine ligase: murF (KZJ38_03850).
- L-Homoserine <=> L-Aspartate 4-semialdehyde. L-Homoserine + NAD+ <=> L-Aspartate 4-semialdehyde + NADH + H+ (R01773, EC 1.1.1.3). Catalysed by homoserine dehydrogenase: KZJ38_10000.
- L-Homoserine <=> L-Aspartate 4-semialdehyde. L-Homoserine + NADP+ <=> L-Aspartate 4-semialdehyde + NADPH + H+ (R01775, EC 1.1.1.3). Catalysed by homoserine dehydrogenase: KZJ38_10000.

## Compounds on the reference map, across all species
Acetyl-CoA; 2-Oxoglutarate; L-Lysine; L-Aspartate; L-Homoserine; 2-Oxoadipate; L-Aspartate 4-semialdehyde; N6-(L-1,3-Dicarboxypropyl)-L-lysine; LL-2,6-Diaminoheptanedioate; meso-2,6-Diaminoheptanedioate; L-2-Aminoadipate; (R)-2-Hydroxybutane-1,2,4-tricarboxylate; 4-Phospho-L-aspartate; L-2-Amino-6-oxoheptanedioate; 2,3,4,5-Tetrahydrodipicolinate; (Z)-But-1-ene-1,2,4-tricarboxylate; L-2-Aminoadipate 6-semialdehyde; N6-Acetyl-LL-2,6-diaminoheptanedioate; N-Succinyl-LL-2,6-diaminoheptanedioate; N-Succinyl-2-L-amino-6-oxoheptanedioate; UDP-N-acetylmuramoyl-L-alanyl-gamma-D-glutamyl-meso-2,6-diaminopimelate; UDP-N-acetylmuramoyl-L-alanyl-D-glutamyl-6-carboxy-L-lysyl-D-alanyl-D-alanine; alpha-Aminoadipoyl-S-acyl enzyme; N-Acetyl-L-2-amino-6-oxopimelate; L-2-Aminoadipate adenylate; Homoisocitrate; L-Pyrrolysine; LysW-gamma-L-alpha-aminoadipate; LysW-gamma-L-alpha-aminoadipyl 6-phosphate; LysW-gamma-L-alpha-aminoadipate 6-semialdehyde; LysW-gamma-L-lysine; (2S,4S)-4-Hydroxy-2,3,4,5-tetrahydrodipicolinate; (2R,3R)-3-Methylornithine; (2R,3R)-3-Methylornithinyl-N6-lysine; (2R,3R)-3-Methylglutamyl-5-semialdehyde-N6-lysine

## Modules complete in this genome
- Lysine biosynthesis, succinyl-DAP pathway, aspartate => lysine (M00016)

## Related pathways
- Glycolysis / Gluconeogenesis; Citrate cycle (TCA cycle); Alanine, aspartate and glutamate metabolism; Glycine, serine and threonine metabolism; Lysine degradation; Peptidoglycan biosynthesis; Pyruvate metabolism
